# Pentose and glucuronate interconversions - Veillonella rodentium
KEGG pathway vrm00040
Organism: Veillonella rodentium (Prokaryotes > Bacteria > other Bacillota > Veillonella)
The steps and any description are KEGG's general ones. This genome's genes are matched to them by orthology.
Class: Metabolism > Carbohydrate metabolism

[Reactions]
  UDP-glucose <=> UDP-glucuronate. UDP-glucose + H2O + 2 NAD+ <=> UDP-glucuronate + 2 NADH + 2 H+ (R00286, EC 1.1.1.22). Catalysed by UDPglucose 6-dehydrogenase: ugd (44547418_00704).
  Xylitol <=> D-Xylulose. Xylitol + NAD+ <=> D-Xylulose + NADH + H+ (R01896, EC 1.1.1.14). Catalysed by L-iditol 2-dehydrogenase: gutB (44547418_00080).
  D-Glucose 1-phosphate => UDP-glucose. UTP + D-Glucose 1-phosphate <=> Diphosphate + UDP-glucose (R00289, EC 2.7.7.9). Catalysed by UTP--glucose-1-phosphate uridylyltransferase: gtaB (44547418_00669).
  D-Ribulose 5-phosphate <=> D-Xylulose 5-phosphate (R01529, EC 5.1.3.1). Catalysed by ribulose-phosphate 3-epimerase: rpe_1 (44547418_00081), rpe_2 (44547418_00871).
  D-Ribitol 5-phosphate <=> CDP-ribitol. CTP + D-Ribitol 5-phosphate <=> Diphosphate + CDP-ribitol (R02921, EC 2.7.7.40). Catalysed by D-ribitol-5-phosphate cytidylyltransferase: ispD2 (44547418_00079), ispD1 (44547418_00696).

[Compounds on the reference map, across all species]
Pyruvate; 2-Oxoglutarate; UDP-glucose; D-Glucose 1-phosphate; Glycerone phosphate; Glycerol; UDP-glucuronate; D-Xylose; D-Glucuronate; D-Ribulose 5-phosphate; 2-Dehydro-3-deoxy-D-gluconate; D-Arabinose; D-Xylulose 5-phosphate; L-Arabinose; Glycolaldehyde; D-Ribulose; D-Xylulose; L-Xylulose; D-Galacturonate; Xylitol; 2,5-Dioxopentanoate; Pectate; Ribitol; D-Lyxose; D-Xylonate; L-Ribulose; D-Mannonate; L-Arabitol; D-Tagaturonate; 3-Dehydro-L-gulonate; Pectin; CDP-ribitol; L-Gulonate; D-Altronate; D-Fructuronate; D-Ribitol 5-phosphate; L-Ribulose 5-phosphate; L-Lyxose; D-Arabitol; D-Xylonolactone; Digalacturonate; L-Glyceraldehyde; D-Xylono-1,4-lactone; beta-D-Glucuronoside; L-Xylulose 5-phosphate; 2-Dehydro-3-deoxy-D-xylonate; 5-Dehydro-4-deoxy-D-glucuronate; (4S)-4,6-Dihydroxy-2,5-dioxohexanoate; (4R,5S)-4,5,6-Trihydroxy-2,3-dioxohexanoate; D-Glucuronate 1-phosphate; L-Xylonate; L-Lyxonate; 4-(4-Deoxy-alpha-D-gluc-4-enuronosyl)-D-galacturonate; L-Xylulose 1-phosphate; 3-Dehydro-L-gulonate 6-phosphate; L-Galactonate; 2-Dehydro-3-deoxy-L-galactonate; 3,6-Anhydro-alpha-L-galactopyranose; 3,6-Anhydro-L-galactonate; D-Ribulose 1-phosphate; 4-Deoxy-L-threo-hex-4-enopyranuronate

[Related pathways]
  Glycolysis / Gluconeogenesis; Citrate cycle (TCA cycle); Pentose phosphate pathway; Galactose metabolism; Ascorbate and aldarate metabolism; Amino sugar and nucleotide sugar metabolism; Glycerolipid metabolism; Riboflavin metabolism
